Organism: Mus musculus (translated from human by orthology)

Regulation collected from pathway and interaction resources:
1. Ar (Androgen receptor) regulates transcription of [this gene product] [HTRIdb; PMID 20610535]
2. Binding partners, no direction known: Gm49325 [BioGRID, HINT; PMID 21148299, 17000875]; Sumo2 [BioGRID, HINT; PMID 21148299, 17000875]; Sumo3 [BioGRID, HINT; PMID 21148299, 17000875]

Target: Senp6
Identifier: Q6P7W0
Protein name: Sentrin-specific protease 6